Organism: Serinibacter salmoneus. Proteins placed by automatic annotation (unreviewed entries).

Member: pyridoxal 5'-phosphate synthase (glutamine hydrolyzing) (EC 4.3.3.6). Genes: pdxS (ATL40_1173, A0A2A9D023)
  aldehydo-D-ribose 5-phosphate + D-glyceraldehyde 3-phosphate + L-glutamine = pyridoxal 5'-phosphate + L-glutamate + phosphate + 3 H2O + H(+) [RHEA:31507]
Member: pyridoxal 5'-phosphate synthase (glutamine hydrolyzing) (EC 4.3.3.6); glutaminase (EC 3.5.1.2). Genes: pdxT (ATL40_1175, A0A2A9CYU7)
  aldehydo-D-ribose 5-phosphate + D-glyceraldehyde 3-phosphate + L-glutamine = pyridoxal 5'-phosphate + L-glutamate + phosphate + 3 H2O + H(+) [RHEA:31507]
  L-glutamine + H2O = L-glutamate + NH4(+) [RHEA:15889]

Pathway: pyridoxal 5'-phosphate biosynthesis (cofactor biosynthesis) in Serinibacter salmoneus.
